# Citrate cycle (TCA cycle) - Mycobacterium paraintracellulare
KEGG pathway mir00020
Organism: Mycobacterium paraintracellulare (Prokaryotes > Bacteria > Actinomycetota > Mycobacterium)
Derived from the reference map by orthology, which does not show that the pathway is active here.
Class: Metabolism > Carbohydrate metabolism

The citrate cycle (TCA cycle, Krebs cycle) is an important aerobic pathway for the final steps of the oxidation of carbohydrates and fatty acids. The cycle starts with acetyl-CoA, the activated form of acetate, derived from glycolysis and pyruvate oxidation for carbohydrates and from beta oxidation of fatty acids. The two-carbon acetyl group in acetyl-CoA is transferred to the four-carbon compound of oxaloacetate to form the six-carbon compound of citrate. In a series of reactions two carbons in citrate are oxidized to CO2 and the reaction pathway supplies NADH for use in the oxidative phosphorylation and other metabolic processes. The pathway also supplies important precursor metabolites including 2-oxoglutarate. At the end of the cycle the remaining four-carbon part is transformed back to oxaloacetate. According to the genome sequence data, many organisms seem to lack genes for the full cycle, but contain genes for specific segments.

## Citrate cycle (TCA cycle, Krebs cycle) (module M00009, complete in this genome)
1. Acetyl-CoA + Oxaloacetate <=> Citrate. Citrate + CoA <=> Acetyl-CoA + H2O + Oxaloacetate (R00351, EC 2.3.3.1, 2.3.3.5). Catalysed by citrate synthase: OCQ_09000, OCQ_09040; 2-methylcitrate synthase: OCQ_02990.
2. Citrate <=> Isocitrate. Citrate <=> cis-Aconitate + H2O (R01325, EC 4.2.1.3). Catalysed by aconitate hydratase A / 2-methylisocitrate dehydratase: OCQ_18260, OCQ_32180. Then: Isocitrate <=> cis-Aconitate + H2O (R01900, EC 4.2.1.3). Catalysed by aconitate hydratase A / 2-methylisocitrate dehydratase: OCQ_18260, OCQ_32180. Alternatively: Citrate <=> Isocitrate (R01324, EC 4.2.1.3). Catalysed by aconitate hydratase A / 2-methylisocitrate dehydratase: OCQ_18260, OCQ_32180.
3. Isocitrate => 2-Oxoglutarate. Isocitrate + NADP+ <=> Oxalosuccinate + NADPH + H+ (R01899, EC 1.1.1.42). Catalysed by isocitrate dehydrogenase: OCQ_43060, OCQ_43070. Then: Oxalosuccinate <=> 2-Oxoglutarate + CO2 (R00268, EC 1.1.1.42). Catalysed by isocitrate dehydrogenase: OCQ_43060, OCQ_43070. Alternatively: Isocitrate + NADP+ <=> 2-Oxoglutarate + CO2 + NADPH + H+ (R00267, EC 1.1.1.42). Catalysed by isocitrate dehydrogenase: OCQ_43060, OCQ_43070.
4. 2-Oxoglutarate + Enzyme N6-(lipoyl)lysine => [Dihydrolipoyllysine-residue succinyltransferase] S-succinyldihydrolipoyllysine. 2-Oxoglutarate + Thiamin diphosphate <=> 3-Carboxy-1-hydroxypropyl-ThPP + CO2 (R00621, EC 1.2.4.2). Catalysed by multifunctional 2-oxoglutarate metabolism enzyme: OCQ_12920. Then: 3-Carboxy-1-hydroxypropyl-ThPP + Enzyme N6-(lipoyl)lysine <=> [Dihydrolipoyllysine-residue succinyltransferase] S-succinyldihydrolipoyllysine + Thiamin diphosphate (R03316, EC 1.2.4.2). Catalysed by multifunctional 2-oxoglutarate metabolism enzyme: OCQ_12920. Alternatively: 2-Oxoglutarate + Enzyme N6-(lipoyl)lysine <=> [Dihydrolipoyllysine-residue succinyltransferase] S-succinyldihydrolipoyllysine + CO2 (R01700, EC 1.2.4.2). Catalysed by multifunctional 2-oxoglutarate metabolism enzyme: OCQ_12920.
5. [Dihydrolipoyllysine-residue succinyltransferase] S-succinyldihydrolipoyllysine <=> Succinyl-CoA + Enzyme N6-(dihydrolipoyl)lysine. Succinyl-CoA + Enzyme N6-(dihydrolipoyl)lysine <=> CoA + [Dihydrolipoyllysine-residue succinyltransferase] S-succinyldihydrolipoyllysine (R02570, EC 2.3.1.61). Catalysed by multifunctional 2-oxoglutarate metabolism enzyme: OCQ_12920.
6. Enzyme N6-(dihydrolipoyl)lysine <=> Enzyme N6-(lipoyl)lysine. Enzyme N6-(dihydrolipoyl)lysine + NAD+ <=> Enzyme N6-(lipoyl)lysine + NADH + H+ (R07618, EC 1.8.1.4). Catalysed by dihydrolipoyl dehydrogenase: OCQ_46880.
- Alternative to steps 4-5: 2-Oxoglutarate <=> Succinyl-CoA. 2 Reduced ferredoxin + Succinyl-CoA + CO2 + 2 H+ <=> 2 Oxidized ferredoxin + 2-Oxoglutarate + CoA (R01197, EC 1.2.7.11, 1.2.7.3). Catalysed by 2-oxoglutarate/2-oxoacid ferredoxin oxidoreductase subunit alpha: OCQ_15420; 2-oxoglutarate/2-oxoacid ferredoxin oxidoreductase subunit beta: OCQ_15430.
7. Succinyl-CoA <=> Succinate. ATP + Succinate + CoA <=> ADP + Orthophosphate + Succinyl-CoA (R00405, EC 6.2.1.5). Catalysed by succinyl-CoA synthetase alpha subunit: OCQ_09560; succinyl-CoA synthetase beta subunit: OCQ_09550.
8. Succinate <=> Fumarate. Quinone + Succinate <=> Hydroquinone + Fumarate (R02164, EC 1.3.5.1). Catalysed by succinate dehydrogenase flavoprotein subunit: OCQ_42920, OCQ_49210; succinate dehydrogenase iron-sulfur subunit: OCQ_18300, OCQ_42930, OCQ_49220; succinate dehydrogenase cytochrome b subunit: OCQ_42900; succinate dehydrogenase membrane anchor subunit: OCQ_42910.
9. Fumarate <=> (S)-Malate. (S)-Malate <=> Fumarate + H2O (R01082, EC 4.2.1.2). Catalysed by fumarate hydratase, class II: OCQ_11280.
10. (S)-Malate => Oxaloacetate. (S)-Malate + NAD+ <=> Oxaloacetate + NADH + H+ (R00342, EC 1.1.1.37). Catalysed by malate dehydrogenase: OCQ_12870. Alternatively: (S)-Malate + Quinone <=> Oxaloacetate + Hydroquinone (R00361, EC 1.1.5.4). Catalysed by malate dehydrogenase (quinone): OCQ_36560.

## Pyruvate oxidation, pyruvate => acetyl-CoA (module M00307, complete in this genome)
1. Pyruvate + Thiamin diphosphate => 2-(alpha-Hydroxyethyl)thiamine diphosphate. Pyruvate + Thiamin diphosphate <=> 2-(alpha-Hydroxyethyl)thiamine diphosphate + CO2 (R00014, EC 1.2.4.1). Catalysed by pyruvate dehydrogenase E1 component: OCQ_20940.
2. 2-(alpha-Hydroxyethyl)thiamine diphosphate + Enzyme N6-(lipoyl)lysine <=> [Dihydrolipoyllysine-residue acetyltransferase] S-acetyldihydrolipoyllysine + Thiamin diphosphate (R03270, EC 1.2.4.1). Catalysed by pyruvate dehydrogenase E1 component: OCQ_20940.
3. [Dihydrolipoyllysine-residue acetyltransferase] S-acetyldihydrolipoyllysine <=> Acetyl-CoA + Enzyme N6-(dihydrolipoyl)lysine. Acetyl-CoA + Enzyme N6-(dihydrolipoyl)lysine <=> CoA + [Dihydrolipoyllysine-residue acetyltransferase] S-acetyldihydrolipoyllysine (R02569, EC 2.3.1.12). Catalysed by pyruvate dehydrogenase E2 component (dihydrolipoyllysine-residue acetyltransferase): OCQ_21340.
- Alternative to steps 1-3: Pyruvate => Acetyl-CoA. Pyruvate + CoA + NAD+ <=> Acetyl-CoA + CO2 + NADH + H+ (R00209, EC 1.2.1.104). Catalysed by pyruvate dehydrogenase E1 component: OCQ_20940; dihydrolipoyl dehydrogenase: OCQ_46880; pyruvate dehydrogenase E2 component (dihydrolipoyllysine-residue acetyltransferase): OCQ_21340. Alternatively: 2 Reduced ferredoxin + Acetyl-CoA + CO2 + 2 H+ <=> 2 Oxidized ferredoxin + Pyruvate + CoA (R01196, EC 1.2.7.11). Catalysed by 2-oxoglutarate/2-oxoacid ferredoxin oxidoreductase subunit alpha: OCQ_15420; 2-oxoglutarate/2-oxoacid ferredoxin oxidoreductase subunit beta: OCQ_15430.
4. Enzyme N6-(dihydrolipoyl)lysine <=> Enzyme N6-(lipoyl)lysine. Reaction R07618 (OCQ_46880), as in step 6 of module M00009.

## Further reactions
- Oxaloacetate => Phosphoenolpyruvate. GTP + Oxaloacetate <=> GDP + Phosphoenolpyruvate + CO2 (R00431, EC 4.1.1.32). Catalysed by phosphoenolpyruvate carboxykinase (GTP): OCQ_49890.
- Oxaloacetate => Phosphoenolpyruvate. ITP + Oxaloacetate <=> IDP + Phosphoenolpyruvate + CO2 (R00726, EC 4.1.1.32). Catalysed by phosphoenolpyruvate carboxykinase (GTP): OCQ_49890.
- Pyruvate => Oxaloacetate. ATP + Pyruvate + HCO3- <=> ADP + Orthophosphate + Oxaloacetate (R00344, EC 6.4.1.1). Catalysed by pyruvate carboxylase: OCQ_02980.

## Modules complete in this genome
- Citrate cycle, first carbon oxidation, oxaloacetate => 2-oxoglutarate (M00010)
- Citrate cycle, second carbon oxidation, 2-oxoglutarate => oxaloacetate (M00011)
- Gluconeogenesis, oxaloacetate => fructose-6P (M00003)
- Citrate cycle (TCA cycle, Krebs cycle) (M00009)
- Pyruvate oxidation, pyruvate => acetyl-CoA (M00307)
- Methylcitrate cycle (M00982)
